MapMan bin: Protein homeostasis > proteolysis > serine-type peptidase activities > S8-class protease (subtilisin) families > protease (SBT2)
Species: Eucalyptus grandis
Database: MapMan bin assignment (PLAZA 5.0)
Identifier: 19.4.2.1.2
Parent bin: Protein homeostasis > proteolysis > serine-type peptidase activities > S8-class protease (subtilisin) families

Genes assigned to this bin (3):
- LOC104442929 (subtilisin-like protease SBT2.4)
- LOC104437337 (subtilisin-like protease SBT2.6)
- LOC104425597 (subtilisin-like protease SBT2.3)
